L-serine biosynthesis in Sphingobacterium humi

Class: Amino-acid biosynthesis. Proteins placed by automatic annotation (unreviewed entries).

Sub-pathway: L-serine from 3-phospho-D-glycerate
Step 2 of 3: phosphoserine transaminase (EC 2.6.1.52). Genes: serC (GQF63_09160, A0A6N8L204)
  O-phospho-L-serine + 2-oxoglutarate = 3-phosphooxypyruvate + L-glutamate [RHEA:14329]
  4-(phosphooxy)-L-threonine + 2-oxoglutarate = (R)-3-hydroxy-2-oxo-4-phosphooxybutanoate + L-glutamate [RHEA:16573]
